Organism: Peteryoungia desertarenae ADMK78, genome GCF_005860795.2 (Alphaproteobacteria); 9 of 11 orthologous groups of one pathway present.

- PrsA, Phosphoribosylpyrophosphate synthetase (COG0462; EC 2.7.6.1): FE840_RS16160 (WP_138286561.1, 310 aa)
  D-ribose 5-phosphate + ATP = 5-phospho-alpha-D-ribose 1-diphosphate + AMP + H(+)
- HisG, ATP phosphoribosyltransferase (COG0040; EC 2.4.2.17): FE840_RS08115 (WP_138285357.1, 231 aa)
  1-(5-phospho-beta-D-ribosyl)-ATP + diphosphate = 5-phospho-alpha-D-ribose 1-diphosphate + ATP
- HisI2, Phosphoribosyl-ATP pyrophosphohydrolase (COG0140; EC 3.6.1.31): FE840_RS04650 (WP_138286804.1, 107 aa)
  1-(5-phospho-beta-D-ribosyl)-ATP + H2O = 1-(5-phospho-beta-D-ribosyl)-5'-AMP + diphosphate + H(+)
- HisI1, Phosphoribosyl-AMP cyclohydrolase (COG0139; EC 3.5.4.19): FE840_RS12950 (WP_138288720.1, 150 aa)
  1-(5-phospho-beta-D-ribosyl)-5'-AMP + H2O = 1-(5-phospho-beta-D-ribosyl)-5-[(5-phospho-beta-D-ribosylamino)methylideneamino]imidazole-4-carboxamide
- HisA, Phosphoribosylformimino-5-aminoimidazole carboxamide ribonucleotide (ProFAR) isomerase (COG0106; EC 5.3.1.16): FE840_RS04660 (WP_138286799.1, 244 aa)
  1-(5-phospho-beta-D-ribosyl)-5-[(5-phospho-beta-D-ribosylamino)methylideneamino]imidazole-4-carboxamide = 5-[(5-phospho-1-deoxy-D-ribulos-1-ylimino)methylamino]-1-(5-phospho-beta-D-ribosyl)imidazole-4-carboxamide
- HisF, Imidazole glycerol-phosphate, synthase subunit (COG0107; EC 4.3.2.10): FE840_RS04655 (WP_138286802.1, 258 aa)
  5-[(5-phospho-1-deoxy-D-ribulos-1-ylimino)methylamino]-1-(5-phospho-beta-D-ribosyl)imidazole-4-carboxamide + L-glutamine = D-erythro-1-(imidazol-4-yl)glycerol 3-phosphate + 5-amino-1-(5-phospho-beta-D-ribosyl)imidazole-4-carboxamide + L-glutamate + H(+)
- HisH, Imidazole glycerol-phosphate synthase, glutamine amidotransferase subunit (COG0118; EC 4.3.2.10): FE840_RS04665 (WP_138286796.1, 216 aa)
  5-[(5-phospho-1-deoxy-D-ribulos-1-ylimino)methylamino]-1-(5-phospho-beta-D-ribosyl)imidazole-4-carboxamide + L-glutamine = D-erythro-1-(imidazol-4-yl)glycerol 3-phosphate + 5-amino-1-(5-phospho-beta-D-ribosyl)imidazole-4-carboxamide + L-glutamate + H(+)
- HisB2, Imidazole glycerol-phosphate dehydratase (COG0131; EC 4.2.1.19): FE840_RS04670 (WP_138286792.1, 198 aa)
  D-erythro-1-(imidazol-4-yl)glycerol 3-phosphate = 3-(imidazol-4-yl)-2-oxopropyl phosphate + H2O
- HisD, Histidinol dehydrogenase (COG0141; EC 1.1.1.23): FE840_RS07055 (WP_138285547.1, 432 aa)
  L-histidinol + 2 NAD(+) + H2O = L-histidine + 2 NADH + 3 H(+)
Not found in this genome: HisB1/GmhB (COG0241), HIS2 (COG1387)

Pathway or system: Histidine biosynthesis.
